A KEGG organism pathway
Organism: Bifidobacterium canis SY61
Projected from a reference pathway through KEGG orthologs, so not all of it need apply to this organism.
Only part of this genome's gene assignments is listed here.

Reactions
- D-Glucose 1-phosphate => ADP-glucose. ATP + D-Glucose 1-phosphate <=> Diphosphate + ADP-glucose (R00948, EC 2.7.7.27). Catalysed by glucose-1-phosphate adenylyltransferase: glgC (BCSY61_16790).
- Starch => D-Glucose 1-phosphate. Starch + Orthophosphate <=> Amylose + D-Glucose 1-phosphate (R02111, EC 2.4.1.1). Catalysed by 4-alpha-glucanotransferase: malQ_1 (BCSY61_05070), malQ_2 (BCSY61_09830).
- D-Glucose 1-phosphate <=> D-Glucose 6-phosphate (R08639, EC 5.4.2.2). Catalysed by phosphoglucomutase: pgm (BCSY61_04570).
- Maltose => D-Glucose + Amylose. Amylose + n D-Glucose <=> n Maltose (R05196, EC 2.4.1.25). Catalysed by 4-alpha-glucanotransferase: malQ_1, malQ_2.

The pathway described above: Starch and sucrose metabolism - Bifidobacterium canis SY61
KEGG pathway bfca00500
Class: Metabolism > Carbohydrate metabolism
